Organism: Lactobacillus johnsonii N6.2. Proteins placed by automatic annotation (unreviewed entries).

Member: UTP--glucose-1-phosphate uridylyltransferase (EC 2.7.7.9). Genes: T285_03275 (A0A7D9N5M2)
  alpha-D-glucose 1-phosphate + UTP + H(+) = UDP-alpha-D-glucose + diphosphate [RHEA:19889]

Pathway: nucleotide-sugar metabolism (carbohydrate metabolism) in Lactobacillus johnsonii N6.2.
